Pathway: Vitamin B6 metabolism - Candidatus Tremblaya princeps PCVAL
KEGG pathway tpq00750
Organism: Candidatus Tremblaya princeps PCVAL (Prokaryotes > Bacteria > Betaproteobacteria > Tremblayella)
The steps and any description are KEGG's general ones. This genome's genes are matched to them by orthology.
Only part of this genome's gene assignments is listed here.
Class: Metabolism > Metabolism of cofactors and vitamins

Reactions:
  O-Phospho-4-hydroxy-L-threonine => 4-Hydroxy-L-threonine. O-Phospho-4-hydroxy-L-threonine + H2O <=> 4-Hydroxy-L-threonine + Orthophosphate (R05086, EC 4.2.3.1). Catalysed by threonine synthase: thrC (TCP_041).
